Clusters of the STRING functional association network
Organism: Streptomyces platensis

Mixed, incl. PucR C-terminal helix-turn-helix domain, and Thiol protease: OSY45817.1, OSY45818.1, pucR_7, OSY40024.1, npt, OSY40027.1, OSY40028.1, OSY40029.1, OSY40030.1, OSY38026.1, OSY38027.1, nlhH_4, OSY38029.1
Mixed, incl. Thiol protease, and Protein of unknown function DUF6406: pucR_7, OSY40024.1, npt, OSY40027.1, OSY40028.1, OSY40029.1, OSY40030.1
Mixed, incl. Effector Associated Constant Component 1, and Caspase domain: OSY45817.1, OSY45818.1, OSY38026.1, OSY38027.1, nlhH_4, OSY38029.1
Mixed, incl. GPN-loop GTPase, and Roadblock/LAMTOR2 domain: echA8_1, bioI_1, OSY48231.1, OSY48232.1, OSY48233.1, OSY48234.1, OSY48235.1, OSY48468.1, OSY48469.1, OSY48470.1, OSY48471.1, OSY47833.1, OSY47834.1, OSY47835.1, OSY47836.1, OSY47837.1, OSY47645.1, OSY47646.1, OSY47647.1, OSY47648.1, styA_1, OSY45352.1, OSY45353.1, OSY45354.1, OSY45355.1, OSY45356.1, OSY45389.1, OSY45391.1, OSY45178.1, OSY45179.1, OSY45180.1, OSY45181.1, OSY45182.1, OSY45183.1, OSY45184.1, OSY45185.1, OSY40871.1, eryF_1, OSY40216.1, OSY40217.1, OSY40218.1, OSY40219.1, OSY40220.1, OSY35572.1, OSY35573.1, OSY35574.1, OSY35579.1
Mixed, incl. GPN-loop GTPase, and Roadblock/LAMTOR2 domain: OSY48468.1, OSY48469.1, OSY48470.1, OSY48471.1, OSY47833.1, OSY47834.1, OSY47835.1, OSY47836.1, OSY47837.1, OSY47645.1, OSY47646.1, OSY47647.1, OSY47648.1, styA_1, OSY45352.1, OSY45353.1, OSY45354.1, OSY45355.1, OSY45356.1, OSY45389.1, OSY45391.1, OSY45178.1, OSY45179.1, OSY45180.1, OSY45181.1, OSY45182.1, OSY45183.1, OSY45184.1, OSY45185.1, OSY40871.1, OSY35572.1, OSY35573.1, OSY35574.1, OSY35579.1
Mixed, incl. GPN-loop GTPase, and Roadblock/LAMTOR2 domain: OSY48468.1, OSY48469.1, OSY48470.1, OSY48471.1, OSY47645.1, OSY47646.1, OSY47647.1, OSY47648.1, styA_1, OSY45352.1, OSY45353.1, OSY45354.1, OSY45355.1, OSY45356.1, OSY45389.1, OSY45391.1, OSY45178.1, OSY45179.1, OSY45180.1, OSY45181.1, OSY45182.1, OSY45183.1, OSY45184.1, OSY45185.1, OSY35572.1, OSY35573.1, OSY35574.1, OSY35579.1
Mixed, incl. GPN-loop GTPase, and Roadblock/LAMTOR2 domain: OSY48468.1, OSY48469.1, OSY48470.1, OSY48471.1, OSY45352.1, OSY45353.1, OSY45354.1, OSY45355.1, OSY45356.1, OSY45389.1, OSY45391.1, OSY45178.1, OSY45179.1, OSY45180.1, OSY45181.1, OSY45182.1, OSY45183.1, OSY45184.1, OSY45185.1, OSY35572.1, OSY35573.1, OSY35574.1, OSY35579.1
Mixed, incl. Protein of unknown function DUF742, and GPN-loop GTPase: OSY48468.1, OSY48469.1, OSY48470.1, OSY48471.1, OSY45178.1, OSY45179.1, OSY45180.1, OSY45181.1, OSY45182.1, OSY45183.1, OSY45184.1, OSY45185.1, OSY35572.1, OSY35573.1, OSY35574.1, OSY35579.1
Mixed, incl. Enzyme inhibitor activity, and Protein of unknown function DUF742: OSY48468.1, OSY48469.1, OSY48470.1, OSY48471.1, OSY45182.1, OSY45183.1, OSY45184.1, OSY45185.1
Mixed, incl. Nitrate and nitrite sensing, and Protein of unknown function DUF742: OSY45178.1, OSY45179.1, OSY45180.1, OSY45181.1, OSY35572.1, OSY35573.1, OSY35574.1, OSY35579.1
Mixed, incl. Phenylacetate catabolic process, and Phenylacetate-CoA oxygenase, PaaJ subunit: yabJ_2, acdA_3, paaE_1, paaD_1, paaC_1, paaB_1, paaA_1, OSY46745.1, OSY46746.1, trmH, rocA1_1, kstR2_5, paaK, namA_2, paaX, bclA, paaE_2, paaD_2, paaC_2, paaB_2, paaA_2, acpP_4, lcfB_6
Mixed, incl. Nitrate/nitrite sensing protein, bacterial, and GTPase regulator activity: OSY45352.1, OSY45353.1, OSY45354.1, OSY45355.1, OSY45356.1
Mixed, incl. Phenylacetate catabolic process, and Phenylacetate-CoA oxygenase, PaaJ subunit: acdA_3, paaE_1, paaD_1, paaC_1, paaB_1, paaA_1, OSY46745.1, OSY46746.1, trmH, rocA1_1, kstR2_5, paaK, paaE_2, paaD_2, paaC_2, paaB_2, paaA_2
Mixed, incl. Styrene monooxygenase StyA, putative substrate binding domain, and Nitrate and nitrite sensing: OSY47645.1, OSY47646.1, OSY47647.1, OSY47648.1, styA_1
Mixed, incl. Histidine phosphotransfer kinase activity, and GTPase regulator activity: OSY47833.1, OSY47834.1, OSY47835.1, OSY47836.1, OSY47837.1
Phenylacetate catabolic process, and Phenylacetate-CoA oxygenase, PaaJ subunit: paaE_1, paaD_1, paaC_1, paaB_1, paaA_1, paaK, paaE_2, paaD_2, paaC_2, paaB_2, paaA_2
Mixed, incl. Histidine phosphotransfer kinase activity, and GTPase regulator activity: echA8_1, bioI_1, OSY48231.1, OSY48232.1, OSY48233.1, OSY48234.1, OSY48235.1, eryF_1, OSY40216.1, OSY40217.1, OSY40218.1, OSY40219.1, OSY40220.1
Mixed, incl. Histidine phosphotransfer kinase activity, and GTPase regulator activity: OSY48231.1, OSY48232.1, OSY48233.1, OSY48234.1, OSY48235.1
Mixed, incl. Histidine phosphotransfer kinase activity, and GTPase regulator activity: eryF_1, OSY40216.1, OSY40217.1, OSY40218.1, OSY40219.1, OSY40220.1
Phenylacetic acid catabolic protein, and Phenylacetic acid degradation B: paaE_1, paaD_1, paaC_1, paaB_1, paaA_1
Domain of unknown function DUF5753, and S-adenosyl methyltransferase: OSY47847.1, OSY47848.1, OSY47849.1, OSY47936.1, OSY47937.1, OSY47938.1, OSY47254.1, OSY47256.1, OSY46451.1, OSY44444.1, OSY44445.1, OSY42997.1, OSY42998.1, OSY42999.1, OSY41628.1, OSY41629.1, OSY40221.1, OSY40222.1, OSY38431.1
Mixed, incl. S-adenosyl methyltransferase, and Regulation of secretion: OSY47847.1, OSY47848.1, OSY47849.1, OSY47936.1, OSY47937.1, OSY47938.1, OSY47254.1, OSY47256.1, OSY46451.1, OSY40221.1, OSY40222.1
Mixed, incl. S-adenosyl methyltransferase, and Regulation of secretion: OSY47937.1, OSY47938.1, OSY47254.1, OSY40221.1, OSY40222.1
Mixed, incl. carboxyl-O-methyltransferase activity, and Domain of unknown function DUF397: OSY47200.1, OSY47201.1, OSY47202.1, OSY47203.1, OSY47204.1, OSY47205.1, pcm_2
Mixed, incl. Pigment binding, and Phosphotransferase enzyme family: sapA, afsR_1, OSY45862.1, OSY45863.1, afsR_5, afsR_7, OSY36196.1, afsR_8, OSY35935.1, afsR_9, OSY35787.1
Pigment binding, and AAA ATPase domain: afsR_1, OSY45862.1, OSY45863.1, afsR_7, OSY36196.1
Phenylacetic acid catabolic protein, and Phenylacetic acid degradation B: paaE_2, paaD_2, paaC_2, paaB_2, paaA_2
Mixed, incl. HTH-type transcriptional repressor KstR2, C-terminal, and Tetracycline transcriptional regulator, TetR: eamA_1, OSY47828.1, OSY46189.1, OSY46190.1, tetR_3, kstR2_7, OSY45480.1, OSY45481.1
Mixed, incl. Sulfite exporter TauE/SafE, and Bacterial Ig-like domain (group 3): OSY37521.1, OSY37522.1, OSY37523.1, OSY37524.1, OSY37525.1, OSY34975.1
Mixed, incl. carboxyl-O-methyltransferase activity, and Domain of unknown function DUF5753: pcm_6, OSY43025.1, OSY43026.1, OSY43027.1, OSY43028.1
Mixed, incl. Trehalose metabolic process, and NUDIX hydrolase: OSY48413.1, OSY47780.1, OSY47781.1, OSY47782.1, OSY47783.1, OSY47784.1, OSY47601.1, OSY47602.1, OSY47603.1, OSY45241.1, OSY45242.1, OSY45243.1, OSY45244.1, OSY45245.1, nudJ, OSY45247.1, OSY39183.1, OSY36811.1, OSY34968.1, OSY34969.1, OSY34970.1, OSY34971.1, OSY34972.1
Mixed, incl. Trehalose metabolic process, and NUDIX hydrolase: OSY48413.1, OSY47601.1, OSY47602.1, OSY47603.1, OSY45241.1, OSY45242.1, OSY45243.1, OSY45244.1, OSY45245.1, nudJ, OSY45247.1, OSY39183.1, OSY36811.1, OSY34968.1, OSY34969.1, OSY34970.1, OSY34971.1, OSY34972.1
Mixed, incl. Trehalose metabolic process, and NUDIX hydrolase: OSY48413.1, OSY47601.1, OSY47602.1, OSY47603.1, OSY45241.1, OSY45242.1, OSY45243.1, OSY45244.1, OSY45245.1, nudJ, OSY45247.1, OSY39183.1, OSY36811.1
Mixed, incl. Trehalose metabolic process, and Cell projection organization: OSY48413.1, OSY47601.1, OSY47602.1, OSY47603.1, OSY45241.1, OSY39183.1, OSY36811.1
Mixed, incl. Mycolic acid cyclopropane synthetase, and Phosphotransferase enzyme family: OSY45242.1, OSY45243.1, OSY45244.1, OSY45245.1, nudJ
Mixed, incl. Domain of unknown function DUF5753: OSY34968.1, OSY34969.1, OSY34970.1, OSY34971.1, OSY34972.1
Mixed, incl. Glycosyl hydrolase family 92, and Sporulation: OSY47780.1, OSY47781.1, OSY47782.1, OSY47783.1, OSY47784.1
Mixed, incl. NUDIX hydrolase, and Domain of unknown function DUF5919: OSY48020.1, OSY48021.1, dcyD, OSY47577.1, OSY46470.1, yjiR_1, OSY45775.1, OSY45776.1, nudI_2, OSY45579.1, OSY45650.1, OSY45651.1, OSY44926.1, nudI_3, OSY44928.1, mngR_2, OSY44481.1
Mixed, incl. NUDIX hydrolase, and Domain of unknown function DUF5919: dcyD, OSY47577.1, OSY46470.1, nudI_2, OSY45579.1, OSY45650.1, OSY45651.1, OSY44926.1, nudI_3, OSY44928.1, mngR_2, OSY44481.1
NUDIX hydrolase, and Domain of unknown function DUF5919: nudI_2, OSY45579.1, OSY45650.1, OSY45651.1, OSY44926.1, nudI_3
